Organism: Oryza sativa Japonica Group
Source: MapMan bin assignment (MapMan store resource 541)

Subgroup 1 (3):
- LOC112936086 (ubiquitin-like protein 5)
- LOC4330046 (ubiquitin-like protein 5)
- LOC4349755 (ubiquitin-like protein 5)

MapMan bin: Protein homeostasis > ubiquitin-proteasome system > ubiquitin-fold protein conjugation > HUB conjugation
Identifier: 19.2.2.4
Parent bin: Protein homeostasis > ubiquitin-proteasome system > ubiquitin-fold protein conjugation
Child terms with annotated genes: Protein homeostasis > ubiquitin-proteasome system > ubiquitin-fold protein conjugation > HUB conjugation > ubiquitin-fold protein (HUB) (3)
